Glycerolipid metabolism - Lelliottia sp. WB101
KEGG pathway lew00561
Organism: Lelliottia sp. WB101 (Prokaryotes > Bacteria > Enterobacteria > Lelliottia)
Derived from the reference map by orthology, which does not show that the pathway is active here.
Class: Metabolism > Lipid metabolism

## Reactions
- sn-Glycerol 3-phosphate => 1-Acyl-sn-glycerol 3-phosphate. sn-Glycerol 3-phosphate + Acyl-CoA <=> 1-Acyl-sn-glycerol 3-phosphate + CoA (R00851, EC 2.3.1.15). Catalysed by glycerol-3-phosphate O-acyltransferase: DAI21_03050.
- 1-Acyl-sn-glycerol 3-phosphate => Phosphatidate. Phosphatidate + CoA <=> 1-Acyl-sn-glycerol 3-phosphate + Acyl-CoA (R02241, EC 2.3.1.51). Catalysed by 1-acyl-sn-glycerol-3-phosphate acyltransferase: DAI21_08235.
- Glycerol => sn-Glycerol 3-phosphate. ATP + Glycerol <=> ADP + sn-Glycerol 3-phosphate (R00847, EC 2.7.1.30). Catalysed by glycerol kinase: glpK (DAI21_04895).
- Acyl phosphate + sn-Glycerol 3-phosphate => 1-Acyl-sn-glycerol 3-phosphate. Acyl phosphate + sn-Glycerol 3-phosphate <=> 1-Acyl-sn-glycerol 3-phosphate + Orthophosphate (R12241, EC 2.3.1.275). Catalysed by acyl phosphate:glycerol-3-phosphate acyltransferase: DAI21_08050.
- 1,2-Diacyl-sn-glycerol => Phosphatidate. ATP + 1,2-Diacyl-sn-glycerol <=> ADP + Phosphatidate (R02240, EC 2.7.1.107). Catalysed by diacylglycerol kinase (ATP): DAI21_03045.
- Digalactosyl-diacylglycerol => 1,2-Diacyl-3-beta-D-galactosyl-sn-glycerol. Digalactosyl-diacylglycerol + H2O <=> 1,2-Diacyl-3-beta-D-galactosyl-sn-glycerol + D-Galactose (R04470, EC 3.2.1.22). Catalysed by alpha-galactosidase: DAI21_04750.
- Glycerol <=> Glycerone. Glycerol + NAD+ <=> Glycerone + NADH + H+ (R01034, EC 1.1.1.6). Catalysed by glycerol dehydrogenase: gldA (DAI21_04985).
- D-Glycerate => 2-Phospho-D-glycerate. D-Glycerate + ATP <=> 2-Phospho-D-glycerate + ADP (R08572, EC 2.7.1.165). Catalysed by glycerate 2-kinase: DAI21_07590, DAI21_09355.
- Acyl-[acyl-carrier protein] => Acyl phosphate. Acyl-[acyl-carrier protein] + Orthophosphate <=> Acyl phosphate + Acyl-carrier protein (R12240, EC 2.3.1.274). Catalysed by phosphate acyltransferase: DAI21_18410.
